Iron-sulfur cluster biosynthesis in Pterulicium gracile

Class: Cofactor biosynthesis. Proteins placed by automatic annotation (unreviewed entries).

Other members. Genes: BDV98DRAFT_551733 (A0A5C3QL35)
